A KEGG organism pathway
Organism: Pseudoxanthomonas winnipegensis (Prokaryotes > Bacteria > other Gammaproteobacteria > Pseudoxanthomonas)
Genes are placed on KEGG's reference pathway by orthology. The organism may not use every step.

[Reaction sequence 1]
(1) Phosphoenolpyruvate + D-Erythrose 4-phosphate => 2-Dehydro-3-deoxy-D-arabino-heptonate 7-phosphate. Phosphoenolpyruvate + D-Erythrose 4-phosphate + H2O <=> 2-Dehydro-3-deoxy-D-arabino-heptonate 7-phosphate + Orthophosphate (R01826, EC 2.5.1.54). Catalysed by 3-deoxy-7-phosphoheptulonate synthase: MWN52_05460, MWN52_16105.
(2) 2-Dehydro-3-deoxy-D-arabino-heptonate 7-phosphate => 3-Dehydroquinate. 2-Dehydro-3-deoxy-D-arabino-heptonate 7-phosphate <=> 3-Dehydroquinate + Orthophosphate (R03083, EC 4.2.3.4). Catalysed by 3-dehydroquinate synthase: aroB (MWN52_14395).
(3) 3-Dehydroquinate <=> 3-Dehydroshikimate. 3-Dehydroquinate <=> 3-Dehydroshikimate + H2O (R03084, EC 4.2.1.10). Catalysed by 3-dehydroquinate dehydratase I: MWN52_00880, aroD (MWN52_01445).
(4) 3-Dehydroshikimate <=> Shikimate. Shikimate + NADP+ <=> 3-Dehydroshikimate + NADPH + H+ (R02413, EC 1.1.1.25). Catalysed by shikimate dehydrogenase: aroE (MWN52_18810).
(5) Shikimate => Shikimate 3-phosphate. ATP + Shikimate <=> ADP + Shikimate 3-phosphate (R02412, EC 2.7.1.71). Catalysed by shikimate kinase: MWN52_14390.
(6) Shikimate 3-phosphate <=> 5-O-(1-Carboxyvinyl)-3-phosphoshikimate. Phosphoenolpyruvate + Shikimate 3-phosphate <=> Orthophosphate + 5-O-(1-Carboxyvinyl)-3-phosphoshikimate (R03460, EC 2.5.1.19). Catalysed by 3-phosphoshikimate 1-carboxyvinyltransferase: aroA (MWN52_08670).
(7) 5-O-(1-Carboxyvinyl)-3-phosphoshikimate => Chorismate. 5-O-(1-Carboxyvinyl)-3-phosphoshikimate <=> Chorismate + Orthophosphate (R01714, EC 4.2.3.5). Catalysed by chorismate synthase: aroC (MWN52_07905).

[Reaction sequence 2]
(1) Chorismate => Anthranilate. Chorismate + Ammonia <=> Anthranilate + Pyruvate + H2O (R00985, EC 4.1.3.27). Catalysed by anthranilate synthase component I: trpE (MWN52_02680); anthranilate synthase component II: MWN52_02695. Alternatively: Chorismate + L-Glutamine <=> Anthranilate + Pyruvate + L-Glutamate (R00986, EC 4.1.3.27). Catalysed by anthranilate synthase component I: trpE; anthranilate synthase component II: MWN52_02695.
(2) Anthranilate <=> N-(5-Phospho-D-ribosyl)anthranilate. N-(5-Phospho-D-ribosyl)anthranilate + Diphosphate <=> Anthranilate + 5-Phospho-alpha-D-ribose 1-diphosphate (R01073, EC 2.4.2.18). Catalysed by anthranilate phosphoribosyltransferase: trpD (MWN52_02705).
(3) N-(5-Phospho-D-ribosyl)anthranilate <=> 1-(2-Carboxyphenylamino)-1-deoxy-D-ribulose 5-phosphate (R03509, EC 5.3.1.24). Catalysed by phosphoribosylanthranilate isomerase: MWN52_07930.
(4) 1-(2-Carboxyphenylamino)-1-deoxy-D-ribulose 5-phosphate <=> Indoleglycerol phosphate. 1-(2-Carboxyphenylamino)-1-deoxy-D-ribulose 5-phosphate <=> Indoleglycerol phosphate + CO2 + H2O (R03508, EC 4.1.1.48). Catalysed by indole-3-glycerol phosphate synthase: trpC (MWN52_02715).
(5) Indoleglycerol phosphate <=> L-Tryptophan. L-Serine + Indoleglycerol phosphate <=> L-Tryptophan + D-Glyceraldehyde 3-phosphate + H2O (R02722, EC 4.2.1.20). Catalysed by tryptophan synthase alpha chain: trpA (MWN52_07955); tryptophan synthase beta chain: trpB (MWN52_07945).

[Reaction sequence 3]
(1) Chorismate <=> Prephenate (R01715, EC 5.4.99.5). Catalysed by chorismate mutase / prephenate dehydratase: pheA (MWN52_08665).
(2) Prephenate => Phenylpyruvate. Prephenate <=> Phenylpyruvate + H2O + CO2 (R01373, EC 4.2.1.51). Catalysed by chorismate mutase / prephenate dehydratase: pheA.
(3) Phenylpyruvate <=> L-Phenylalanine. L-Phenylalanine + 2-Oxoglutarate <=> Phenylpyruvate + L-Glutamate (R00694, EC 2.6.1.57, 2.6.1.9). Catalysed by histidinol-phosphate aminotransferase: MWN52_03870, hisC (MWN52_08755); aromatic-amino-acid transaminase: MWN52_00260.

[Further reactions]
- 3-(4-Hydroxyphenyl)pyruvate <=> L-Tyrosine. L-Tyrosine + 2-Oxoglutarate <=> 3-(4-Hydroxyphenyl)pyruvate + L-Glutamate (R00734, EC 2.6.1.57, 2.6.1.9). Catalysed by histidinol-phosphate aminotransferase: MWN52_03870, hisC; aromatic-amino-acid transaminase: MWN52_00260.
- Prephenate => L-Arogenate. Oxaloacetate + L-Arogenate <=> L-Aspartate + Prephenate (R01731, EC 2.6.1.57). Catalysed by aromatic-amino-acid transaminase: MWN52_00260.
- L-Arogenate => L-Phenylalanine. L-Arogenate <=> L-Phenylalanine + H2O + CO2 (R00691, EC 4.2.1.51). Catalysed by chorismate mutase / prephenate dehydratase: pheA.
- 3-Dehydroshikimate => 3,4-Dihydroxybenzoate. 3-Dehydroshikimate <=> 3,4-Dihydroxybenzoate + H2O (R01627, EC 4.2.1.118). Catalysed by 3-dehydroshikimate dehydratase: MWN52_01455.
- Shikimate <=> 3-Dehydroshikimate. Shikimate + PQQ <=> 3-Dehydroshikimate + PQQH2 (R02415, EC 1.1.5.8). Catalysed by quinate dehydrogenase (quinone): MWN52_01390.
- Chorismate => 3-Hydroxybenzoate. Chorismate <=> 3-Hydroxybenzoate + Pyruvate (R10597, EC 4.1.3.45). Catalysed by chorismate lyase / 3-hydroxybenzoate synthase: MWN52_17665.
- Indoleglycerol phosphate <=> Indole. Indoleglycerol phosphate <=> Indole + D-Glyceraldehyde 3-phosphate (R02340, EC 4.2.1.20). Catalysed by tryptophan synthase alpha chain: trpA; tryptophan synthase beta chain: trpB.
- Indole => L-Tryptophan. L-Serine + Indole <=> L-Tryptophan + H2O (R00674, EC 4.2.1.20). Catalysed by tryptophan synthase alpha chain: trpA; tryptophan synthase beta chain: trpB.
- L-Phenylalanine => L-Tyrosine. Tetrahydrobiopterin + L-Phenylalanine + Oxygen <=> Dihydrobiopterin + L-Tyrosine + H2O (R01795, EC 1.14.16.1). Catalysed by phenylalanine-4-hydroxylase: phhA (MWN52_00340).
- Quinate <=> 3-Dehydroquinate. Quinate + PQQ <=> PQQH2 + 3-Dehydroquinate (R01873, EC 1.1.5.8). Catalysed by quinate dehydrogenase (quinone): MWN52_01390.

This pathway is Phenylalanine, tyrosine and tryptophan biosynthesis - Pseudoxanthomonas winnipegensis.
KEGG pathway pwi00400
Class: Metabolism > Amino acid metabolism

[Modules complete in this genome]
- Shikimate pathway, phosphoenolpyruvate + erythrose-4P => chorismate (M00022)
- Tryptophan biosynthesis, chorismate => tryptophan (M00023)
- Phenylalanine biosynthesis, chorismate => phenylpyruvate => phenylalanine (M00024)
